Organism: Musa acuminata
Source: MapMan bin assignment (PLAZA 5.0)

Kleisin-like bridging component (3):
Ma04_g09310 Ma04_g25950 Ma09_g18720

Ubiquitin ligase component (1):
Ma07_g23100

Component (1):
Ma07_g20550

MapMan bin: DNA damage response > homologous recombination repair (HR) > Smc5-Smc6 complex > NSE1-NSE3-NSE4 subcomplex
Identifier: 14.3.6.2
Parent bin: DNA damage response > homologous recombination repair (HR) > Smc5-Smc6 complex
Child terms with annotated genes: DNA damage response > homologous recombination repair (HR) > Smc5-Smc6 complex > NSE1-NSE3-NSE4 subcomplex > Kleisin-like bridging component NSE4 (3); DNA damage response > homologous recombination repair (HR) > Smc5-Smc6 complex > NSE1-NSE3-NSE4 subcomplex > ubiquitin ligase component NSE1 (1); DNA damage response > homologous recombination repair (HR) > Smc5-Smc6 complex > NSE1-NSE3-NSE4 subcomplex > component NSE3 (1)
